One subsystem of EMBL GEMs Limnoraphis robusta CS 951, a genome-scale metabolic model of Limnoraphis robusta CS 951: 3 reactions and 3 genes.
The model file names no subsystems; reactions are grouped by the subsystem or pathway that their identifiers have in BiGG, VMH, KEGG or MetaCyc, so a group may be only a fragment of its pathway.

1. Glutamine synthetase, EC 6.3.1.2
   ATP + L-Glutamate + Ammonium => ADP + L-Glutamine + H+ + Phosphate  (cytosol)
   Genes: WP_046277132.1

2. Glutamate dehydrogenase  NAD, EC 1.4.1.4
   L-Glutamate + H2O + NAD+ => 2-Oxoglutarate + H+ + NADH + Ammonium  (cytosol)
   Genes: WP_046282379.1

3. Glutamate dehydrogenase (NADP), EC 1.4.1.4
   L-Glutamate + H2O + NADP+ <=> 2-Oxoglutarate + H+ + NADPH + Ammonium  (cytosol)
   Genes: WP_046276985.1 or WP_046282379.1

Subsystem: Glutamate metabolism